Gut microbiome atlas model msp_0739c: Galactose metabolism
Organism: Prevotella timonensis (metagenomic species pangenome msp_0739c)
16 reactions.
The model file names no subsystems; reactions are grouped by the subsystem or pathway that their identifiers have in BiGG, VMH, KEGG or MetaCyc, so a group may be only a fragment of its pathway.

1. UDPglucose 4-epimerase (rxn00214), EC 5.1.3.2
   UDP-glucose <=> UDP-galactose  (cytosol)

2. Galactosylglycerol galactohydrolase (rxn00819), EC 3.2.1.22
   H2O + Galactosylglycerol => Glycerol + Galactose  (cytosol)

3. ATP:D-galactose 1-phosphotransferase (rxn00808), EC 2.7.1.6
   ATP + Galactose => ADP + D-Galactose 1-phosphate  (cytosol)

4. D-Galactose:oxygen 6-oxidoreductase (rxn00814), EC 1.1.3.9
   H2O + O2 + Galactose => H2O2 + H+ + D-Galactonate  (cytosol)

5. 1-alpha-D-Galactosyl-myo-inositol galactohydrolase (rxn00890), EC 3.2.1.22
   H2O + Galactinol => Galactose + L-Inositol  (cytosol)

6. Epimelibiose galactohydrolase (rxn00977), EC 3.2.1.22
   H2O + Epimelibiose => Galactose + D-Mannose  (cytosol)

7. Melibiitol galactohydrolase (rxn02093), EC 3.2.1.22
   H2O + Melibiitol => Galactose + Sorbitol  (cytosol)

8. ATP:D-tagatose-6-phosphate 1-phosphotransferase (rxn02314), EC 2.7.1.11, 2.7.1.144, 2.7.1.145, 2.7.1.56
   ATP + D-Tagatose 6-phosphate => ADP + D-Tagatose 1,6-biphosphate  (cytosol)

9. ITP:D-Tagatose 6-phosphate 1-phosphotransferase (rxn02317), EC 2.7.1.11
   ITP + D-Tagatose 6-phosphate <=> IDP + D-Tagatose 1,6-biphosphate  (cytosol)

10. CTP:D-Tagatose 6-phosphate 1-phosphotransferase (rxn02315), EC 2.7.1.11
   CTP + D-Tagatose 6-phosphate => CDP + D-Tagatose 1,6-biphosphate  (cytosol)

11. UTP:D-Tagatose 6-phosphate 1-phosphotransferase (rxn02316), EC 2.7.1.11
   UTP + D-Tagatose 6-phosphate => UDP + D-Tagatose 1,6-biphosphate  (cytosol)

12. a-galactosidase (stachyose) (rxn02596), EC 3.2.1.22
   H2O + Stachyose => Galactose + Melitose  (cytosol)

13. Raffinose galactohydrolase (rxn00818), EC 3.2.1.22
   H2O + Melitose => Sucrose + Galactose  (cytosol)

14. alpha-D-Glucoside glucohydrolase (rxn00575), EC 3.2.1.20, 3.2.1.26, 3.2.1.48
   H2O + Sucrose => D-Glucose + D-Fructose  (cytosol)

15. rxn03838, EC 3.2.1.22
   H2O + Manninotriose => Galactose + Melibiose  (cytosol)

16. alpha-D-Glucoside glucohydrolase (rxn00817), EC 3.2.1.20, 3.2.1.22
   H2O + Melibiose => D-Glucose + Galactose  (cytosol)